A KEGG organism pathway
Organism: Nocardioides faecalis (Prokaryotes > Bacteria > Actinomycetota > Nocardioides)
The steps and any description are KEGG's general ones. This genome's genes are matched to them by orthology.

## Reactions
2-Hydroxymuconate semialdehyde => 2-Hydroxy-2,4-pentadienoate. 2-Hydroxy-2,4-pentadienoate + Formate <=> 2-Hydroxymuconate semialdehyde + H2O (R02604, EC 3.7.1.9). Catalysed by 2-hydroxymuconate-semialdehyde hydrolase: KG111_01295.
2-Hydroxy-2,4-pentadienoate => 4-Hydroxy-2-oxopentanoate. 2-Hydroxy-2,4-pentadienoate + H2O <=> 4-Hydroxy-2-oxopentanoate (R02601, EC 4.2.1.80). Catalysed by 2-keto-4-pentenoate hydratase: KG111_08275, KG111_01305.
4-Hydroxy-2-oxopentanoate => Acetaldehyde + Pyruvate. Acetaldehyde + Pyruvate <=> 4-Hydroxy-2-oxopentanoate (R00750, EC 4.1.3.39). Catalysed by 4-hydroxy 2-oxovalerate aldolase: dmpG (KG111_08285), dmpG (KG111_01315).
Acetaldehyde <=> Acetyl-CoA. Acetaldehyde + CoA + NAD+ <=> Acetyl-CoA + NADH + H+ (R00228, EC 1.2.1.10). Catalysed by acetaldehyde dehydrogenase: KG111_08280, KG111_01310.
2-Carboxy-2,5-dihydro-5-oxofuran-2-acetate <=> 2-Oxo-2,3-dihydrofuran-5-acetate. 2-Carboxy-2,5-dihydro-5-oxofuran-2-acetate <=> 2-Oxo-2,3-dihydrofuran-5-acetate + CO2 (R03470, EC 4.1.1.44). Catalysed by 4-carboxymuconolactone decarboxylase: KG111_02655.
3-Hydroxypimeloyl-CoA => 3-Oxopimeloyl-CoA. 3-Hydroxypimeloyl-CoA + NAD+ <=> 3-Oxopimeloyl-CoA + NADH + H+ (R05305, EC 1.1.1.35). Catalysed by 3-hydroxyacyl-CoA dehydrogenase / enoyl-CoA hydratase / 3-hydroxybutyryl-CoA epimerase: KG111_00325.
Crotonoyl-CoA => (S)-3-Hydroxybutanoyl-CoA. (S)-3-Hydroxybutanoyl-CoA <=> Crotonoyl-CoA + H2O (R03026, EC 4.2.1.17). Catalysed by enoyl-CoA hydratase: KG111_05565, KG111_12295; 3-hydroxyacyl-CoA dehydrogenase / enoyl-CoA hydratase / 3-hydroxybutyryl-CoA epimerase: KG111_00325.
(S)-3-Hydroxybutanoyl-CoA => Acetoacetyl-CoA. (S)-3-Hydroxybutanoyl-CoA + NADP+ <=> Acetoacetyl-CoA + NADPH + H+ (R01976, EC 1.1.1.157). Catalysed by 3-hydroxybutyryl-CoA dehydrogenase: KG111_11440, KG111_16790.
Acetoacetyl-CoA => Acetyl-CoA. 2 Acetyl-CoA <=> CoA + Acetoacetyl-CoA (R00238, EC 2.3.1.9). Catalysed by acetyl-CoA C-acetyltransferase: KG111_08370, KG111_08450, KG111_08550, KG111_10255, KG111_11380, KG111_12900, KG111_16425, KG111_00320, KG111_01130.

This pathway is Benzoate degradation - Nocardioides faecalis.
KEGG pathway nfc00362
Class: Metabolism > Xenobiotics biodegradation and metabolism
